Organism: Thellungiella parvula
Source: PlantRegMap
Method: promoter scan with the factor's binding motif, no further support

Genes with the motif in their promoter (184):
Tp6g19540 Tp1g25180 Tp1g29420 Tp5g02370 Tp1g20290 Tp7g22230 Tp6g31700 Tp6g09710 Tp6g38290 Tp1g03360 Tp3g20420 Tp5g32240 Tp4g13130 Tp5g05410 Tp6g12580 Tp2g29410 Tp7g12920 Tp5g07020 Tp6g30990 Tp1g33670 Tp2g03500 Tp1g02530 Tp6g08970 Tp7g12930 Tp6g13470
Tp4g05030 Tp5g34560 Tp2g27170 Tp4g27950 Tp4g27080 Tp5g00980 Tp2g10220 Tp1g19530 Tp4g13830 Tp7g21630 Tp7g29770 Tp5g24940 Tp2g28510 Tp7g01680 Tp3g09520 Tp1g25870 Tp6g02000 Tp2g27640 Tp7g36080 Tp3g01770 Tp4g02460 Tp7g00820 Tp3g19250 Tp2g27290 Tp1g00950
Tp3g14270 Tp2g19030 Tp1g02280 Tp1g18270 Tp6g14090 Tp3g09560 Tp2g25130 Tp1g22340 Tp7g06570 Tp6g20140 Tp2g18520 Tp1g27620 Tp6g39670 Tp5g32630 Tp4g00710 Tp5g21980 Tp2g01170 Tp6g33580 Tp7g20050 Tp6g01340 Tp4g12670 Tp1g11380 Tp5g05900 Tp4g02750 Tp7g03910
Tp3g15490 Tp2g14310 Tp4g15620 Tp1g08370 Tp1g15650 Tp7g23760 Tp3g13060 Tp1g08340 Tp2g03830 Tp6g18650 Tp4g16390 Tp2g09280 Tp2g27940 Tp2g04020 Tp6g09920 Tp5g27110 Tp5g35070 Tp6g38770 Tp2g22970 Tp2g00220 Tp6g05510 Tp4g10510 Tp5g01730 Tp1g21960 Tp2g07420
Tp1g15320 Tp6g31750 Tp1g13990 Tp1g12610 Tp3g00400 Tp6g08130 Tp1g20990 Tp4g14770 Tp4g11920 Tp1g22660 Tp6g07440 Tp2g18670 Tp7g03680 Tp2g03610 Tp4g18200 Tp2g23370 Tp7g32590 Tp5g33340 Tp3g05000 Tp5g13520 Tp2g00750 Tp4g10960 Tp1g29890 Tp7g02320 Tp1g05480
Tp6g11820 Tp2g18680 Tp5g13990 Tp2g26470 Tp1g06760 Tp4g12710 Tp3g11290 Tp1g01940 Tp1g08210 Tp4g18880 Tp3g14840 Tp6g17360 Tp5g06610 Tp7g30360 Tp6g32990 Tp1g04140 Tp1g27880 Tp1g16720 Tp5g14700 Tp6g13490 Tp7g33500 Tp2g23380 Tp5g13170 Tp2g15470 Tp6g13450
Tp1g40970 Tp1g32720 Tp7g17660 Tp2g29130 Tp2g09920 Tp6g19550 Tp1g13320 Tp3g33150 Tp5g06020 Tp5g07860 Tp3g05340 Tp6g17400 Tp4g03670 Tp5g24380 Tp1g00940 Tp2g13270 Tp3g17580 Tp6g34370 Tp1g19230 Tp3g01760 Tp4g21010 Tp5g11670 Tp2g06210 Tp5g13690 Tp4g22000
Tp5g05570 Tp1g24950 Tp1g41150 Tp1g16820 Tp6g14080 Tp1g05390 Tp3g10610 Tp7g34750 Tp2g16860

Regulon: Tp7g27160 targets
